# RNA biosynthesis > transcriptional regulation > bZIP  transcription factor superfamily > TGA transcription factor activity > transcriptional co-activator (BOP)

Organism: Solanum lycopersicum
Source: MapMan bin assignment (PLAZA 5.0)

Genes assigned to this bin (3):
- BOP2 (BLADE-ON-PETIOLE protein BOP2)
- BOP1 (BLADE-ON-PETIOLE protein BOP1)
- BOP3 (BLADE-ON-PETIOLE protein BOP3)

Identifier: 15.5.4.4.2
Parent bin: RNA biosynthesis > transcriptional regulation > bZIP  transcription factor superfamily > TGA transcription factor activity
